# Riboflavin metabolism - Chitinibacter bivalviorum
KEGG pathway chiz00740
Organism: Chitinibacter bivalviorum (Prokaryotes > Bacteria > Betaproteobacteria > Chitinibacter)
Genes are placed on KEGG's reference pathway by orthology. The organism may not use every step.
Class: Metabolism > Metabolism of cofactors and vitamins

Riboflavin biosynthesis, plants and bacteria, GTP => riboflavin/FMN/FAD (module M00125, partly present)
1) GTP => 2,5-Diamino-6-(5-phospho-D-ribosylamino)pyrimidin-4(3H)-one. GTP + 4 H2O <=> Formate + 2,5-Diamino-6-(5-phospho-D-ribosylamino)pyrimidin-4(3H)-one + 2 Orthophosphate (R00425, EC 3.5.4.25). Catalysed by 3,4-dihydroxy 2-butanone 4-phosphate synthase / GTP cyclohydrolase II: ribB (HQ393_04705).
2) 2,5-Diamino-6-(5-phospho-D-ribosylamino)pyrimidin-4(3H)-one => 5-Amino-6-(5'-phosphoribosylamino)uracil. 2,5-Diamino-6-(5-phospho-D-ribosylamino)pyrimidin-4(3H)-one + H2O <=> 5-Amino-6-(5'-phosphoribosylamino)uracil + Ammonia (R03459, EC 3.5.4.26). Catalysed by diaminohydroxyphosphoribosylaminopyrimidine deaminase / 5-amino-6-(5-phosphoribosylamino)uracil reductase: ribD (HQ393_04720).
3) 5-Amino-6-(5'-phosphoribosylamino)uracil => 5-Amino-6-(5'-phospho-D-ribitylamino)uracil. 5-Amino-6-(5'-phospho-D-ribitylamino)uracil + NADP+ <=> 5-Amino-6-(5'-phosphoribosylamino)uracil + NADPH + H+ (R03458, EC 1.1.1.193). Catalysed by diaminohydroxyphosphoribosylaminopyrimidine deaminase / 5-amino-6-(5-phosphoribosylamino)uracil reductase: ribD.
4) 5-Amino-6-(5'-phospho-D-ribitylamino)uracil => 5-Amino-6-(1-D-ribitylamino)uracil. Reaction R07280. No gene is listed for this step.
5) New starting compound: D-Ribulose 5-phosphate => L-3,4-Dihydroxybutan-2-one 4-phosphate. D-Ribulose 5-phosphate <=> L-3,4-Dihydroxybutan-2-one 4-phosphate + Formate (R07281, EC 4.1.99.12). Catalysed by 3,4-dihydroxy 2-butanone 4-phosphate synthase / GTP cyclohydrolase II: ribB.
6) 5-Amino-6-(1-D-ribitylamino)uracil + L-3,4-Dihydroxybutan-2-one 4-phosphate => 6,7-Dimethyl-8-(D-ribityl)lumazine. 5-Amino-6-(1-D-ribitylamino)uracil + L-3,4-Dihydroxybutan-2-one 4-phosphate <=> 6,7-Dimethyl-8-(D-ribityl)lumazine + 2 H2O + Orthophosphate (R04457, EC 2.5.1.78). Catalysed by 6,7-dimethyl-8-ribityllumazine synthase: HQ393_04700.
7) 6,7-Dimethyl-8-(D-ribityl)lumazine => Riboflavin. 2 6,7-Dimethyl-8-(D-ribityl)lumazine <=> Riboflavin + 5-Amino-6-(1-D-ribitylamino)uracil (R00066, EC 2.5.1.9). Catalysed by riboflavin synthase: HQ393_04710.
8) Riboflavin => FMN. ATP + Riboflavin <=> ADP + FMN (R00549, EC 2.7.1.26). Catalysed by riboflavin kinase / FMN adenylyltransferase: HQ393_04315.
9) FMN => FAD. ATP + FMN <=> Diphosphate + FAD (R00161, EC 2.7.7.2). Catalysed by riboflavin kinase / FMN adenylyltransferase: HQ393_04315.

Further reactions
- Dimethylallyl phosphate + Reduced FMN => Prenylated FMNH2. Dimethylallyl phosphate + Reduced FMN <=> Prenylated FMNH2 + Orthophosphate (R11225, EC 2.5.1.129). Catalysed by flavin prenyltransferase: HQ393_01620.
- Dimethylallyl diphosphate => Dimethylallyl phosphate. Dimethylallyl diphosphate + H2O <=> Dimethylallyl phosphate + Orthophosphate (R12896, EC 3.6.1.-). Catalysed by ADP-ribose diphosphatase: HQ393_08580.
- Prenol => Dimethylallyl phosphate. Prenol + ATP <=> Dimethylallyl phosphate + ADP (R12897, EC 2.7.1.-). Catalysed by hydroxyethylthiazole kinase: thiM (HQ393_06545).

Compounds on the reference map, across all species
FAD; GTP; FMN; D-Ribulose 5-phosphate; Dimethylallyl diphosphate; Riboflavin; Ribitol; Reduced riboflavin; 5-Amino-6-(5'-phosphoribosylamino)uracil; 2,5-Diamino-6-(5-phospho-D-ribosylamino)pyrimidin-4(3H)-one; FADH2; Prenol; Lumichrome; Reduced FMN; Dimethylbenzimidazole; 6,7-Dimethyl-8-(D-ribityl)lumazine; 5-Amino-6-(5'-phospho-D-ribitylamino)uracil; 5-Amino-6-(1-D-ribitylamino)uracil; 7-Hydroxy-6-methyl-8-ribityllumazine; L-3,4-Dihydroxybutan-2-one 4-phosphate; 2-Amino-5-formylamino-6-(5-phospho-D-ribosylamino)pyrimidin-4(3H)-one; 2,5-Diamino-6-(5-phospho-D-ribitylamino)pyrimidin-4(3H)-one; Dimethylallyl phosphate; Prenylated FMNH2

Related pathways
- Pentose phosphate pathway; Pentose and glucuronate interconversions; Purine metabolism; Porphyrin metabolism; Terpenoid backbone biosynthesis
